Phospholipid metabolism in Hafnia paralvei

Class: Lipid metabolism. Proteins placed by automatic annotation (unreviewed entries).

Member: acyl phosphate:glycerol-3-phosphate acyltransferase (EC 2.3.1.275). Genes: plsY (CJD50_13935, A0A2A2MBR8)
  an acyl phosphate + sn-glycerol 3-phosphate = a 1-acyl-sn-glycero-3-phosphate + phosphate [RHEA:34075]
Member: phosphate acyltransferase (EC 2.3.1.274). Genes: plsX (CJD50_07120, A0A2A2MEK3)
  a fatty acyl-[ACP] + phosphate = an acyl phosphate + holo-[ACP] [RHEA:42292]
